A KEGG organism pathway
Organism: Pseudomonas alkylphenolica (Prokaryotes > Bacteria > other Gammaproteobacteria > Pseudomonas)
Projected from a reference pathway through KEGG orthologs, so not all of it need apply to this organism.

Genes:
PSAKL28_41630: single-stranded-DNA-specific exonuclease RecJ [K07462; EC 3.1.-.-]
PSAKL28_05240: single-strand DNA-binding protein [K03111]
PSAKL28_30170: single-stranded DNA-binding protein [K03111]
PSAKL28_00110: recombination protein F RecF [K03629]
PSAKL28_10890: DNA repair protein RecO [K03584]
PSAKL28_36640: recombination protein RecR [K06187]
PSAKL28_40710: recombinase A [K03553]
PSAKL28_01060: DNA polymerase I [K02335; EC 2.7.7.7]
PSAKL28_40390: Holliday junction DNA helicase RuvA [K03550]
PSAKL28_40380: Holliday junction DNA helicase RuvB [K03551; EC 5.6.2.4]
PSAKL28_40400: Holliday junction resolvase RuvC [K01159; EC 3.1.21.10]
PSAKL28_51730: ATP-dependent DNA helicase RecG [K03655; EC 5.6.2.4]
PSAKL28_19770: ATPase, AAA_4 family [K03655; EC 5.6.2.4]
PSAKL28_46690: exodeoxyribonuclease V subunit beta [K03582; EC 3.1.11.5]
PSAKL28_46700: exodeoxyribonuclease V subunit gamma [K03583; EC 3.1.11.5]
PSAKL28_46680: exodeoxyribonuclease V subunit alpha [K03581; EC 3.1.11.5]
PSAKL28_40950: DNA polymerase III subunit alpha [K02337; EC 2.7.7.7]
PSAKL28_00100: DNA polymerase III subunit beta [K02338; EC 2.7.7.7]
PSAKL28_36660: DNA polymerase III subunits gamma and tau [K02343; EC 2.7.7.7]
PSAKL28_06540: DNA polymerase III subunit delta [K02340; EC 2.7.7.7]
PSAKL28_14980: DNA polymerase III subunit delta' [K02341; EC 2.7.7.7]
PSAKL28_03870: DNA polymerase III subunit epsilon [K02342; EC 2.7.7.7]
PSAKL28_35540: DNA polymerase III subunit epsilon [K02342; EC 2.7.7.7]
PSAKL28_06820: DNA polymerase III subunit epsilon [K02342; EC 2.7.7.7]
PSAKL28_42630: DNA polymerase III subunit chi [K02339; EC 2.7.7.7]
PSAKL28_49800: primosome assembly protein PriA [K04066; EC 5.6.2.4]

This pathway is Homologous recombination - Pseudomonas alkylphenolica.
KEGG pathway palk03440
Class: Genetic Information Processing > Replication and repair
